Cell cycle - Caulobacter - Rhodopseudomonas boonkerdii
KEGG pathway rbk04112
Organism: Rhodopseudomonas boonkerdii (Prokaryotes > Bacteria > Alphaproteobacteria > Rhodopseudomonas)
The steps and any description are KEGG's general ones. This genome's genes are matched to them by orthology.
Class: Cellular Processes > Cell growth and death

## Interactions and regulation (reference wiring, genes placed by orthology)
  Key: -> activation, -| inhibition, => induced expression, =| repressed expression, --- binding, -+- dissociation, ..> indirect effect, -/- lost interaction, ... state change.
  E0H22_10830 [pleC]/E0H22_11025 [pleC] -> E0H22_16365 [pleD] (phosphorylation)
  E0H22_10830 [pleC]/E0H22_11025 [pleC] -| E0H22_16370 [divK] (dephosphorylation)
  E0H22_10830 [pleC]/E0H22_11025 [pleC] --- E0H22_17805 [divJ]
  E0H22_16370 [divK] -| E0H22_18325 [cckA]
  E0H22_18325 [cckA] -> E0H22_07895 [chpT] (phosphorylation)
  E0H22_07895 [chpT] -> E0H22_07930 [ctrA] (phosphorylation)
  E0H22_07895 [chpT] -| E0H22_05770 [cpdR] (phosphorylation)
  E0H22_07930 [ctrA] => E0H22_16370 [divK]; E0H22_08735 [ftsQ]; ftsZ; ftsA; ftsW; murG; E0H22_20375 [ccrM]; E0H22_05755 [flp]/E0H22_10490 [flp]/E0H22_21360 [flp]; E0H22_16365 [pleD]
  E0H22_17805 [divJ] -> E0H22_16370 [divK]; E0H22_16365 [pleD] (phosphorylation)
  dnaA => E0H22_12110 [dnaB]
  E0H22_12650 [lon]/E0H22_22565 [lon] -| E0H22_20375 [ccrM]
  the complex of E0H22_12640 [clpP] + clpX -| E0H22_07930 [ctrA]
  the complex of E0H22_12640 [clpP] + clpX -| E0H22_05770 [cpdR]

## Genes
  E0H22_12650: endopeptidase La [K01338; EC 3.4.21.53]
  E0H22_22565: ATP-dependent protease [K01338; EC 3.4.21.53]
  E0H22_12640: ATP-dependent Clp protease proteolytic subunit [K01358; EC 3.4.21.92]
  dnaA (E0H22_00005): chromosomal replication initiator protein DnaA [K02313]
  E0H22_12110: replicative DNA helicase [K02314; EC 5.6.2.3]
  E0H22_16365: PleD family two-component system response regulator [K02488; EC 2.7.7.65]
  murG (E0H22_08695): undecaprenyldiphospho-muramoylpentapeptide beta-N-acetylglucosaminyltransferase [K02563; EC 2.4.1.227]
  E0H22_05755: Flp family type IVb pilin [K02651]
  E0H22_10490: Flp family type IVb pilin [K02651]
  E0H22_21360: Flp family type IVb pilin [K02651]
  ftsZ (E0H22_08745): cell division protein FtsZ [K03531]
  clpX (E0H22_12645): ATP-dependent Clp protease ATP-binding subunit ClpX [K03544]
  ftsW (E0H22_08690): putative lipid II flippase FtsW [K03588; EC 2.4.99.28]
  E0H22_08735: cell division protein FtsQ/DivIB [K03589]
  ftsA (E0H22_08740): cell division protein FtsA [K03590]
  E0H22_10830: PAS domain S-box protein [K07716; EC 2.7.13.3]
  E0H22_11025: HAMP domain-containing histidine kinase [K07716; EC 2.7.13.3]
  E0H22_17805: PAS domain S-box protein [K11357; EC 2.7.13.3]
  E0H22_16370: response regulator [K11443]
  rseP (E0H22_12865): RIP metalloprotease RseP [K11749; EC 3.4.24.-]
  E0H22_20375: site-specific DNA-methyltransferase [K13581; EC 2.1.1.72]
  E0H22_07930: response regulator transcription factor [K13584]
  E0H22_18325: response regulator [K13587; EC 2.7.13.3]
  E0H22_07895: histidine phosphotransferase [K13588]
  E0H22_05770: response regulator [K13589]
